# Inositol phosphate metabolism - Serratia grimesii
KEGG pathway sgri00562
Organism: Serratia grimesii (Prokaryotes > Bacteria > Enterobacteria > Serratia)
Genes are placed on KEGG's reference pathway by orthology. The organism may not use every step.
Only part of this genome's gene assignments is listed here.
Class: Metabolism > Carbohydrate metabolism

## Reactions
  1D-myo-Inositol 3-phosphate => myo-Inositol. 1D-myo-Inositol 3-phosphate + H2O <=> myo-Inositol + Orthophosphate (R01187, EC 3.1.3.25). Catalysed by myo-inositol-1(or 4)-monophosphatase: suhB_1 (SGBXF1_03148), suhB_2 (SGBXF1_03698).
  1-Phosphatidyl-D-myo-inositol => Inositol 1-phosphate. 1-Phosphatidyl-D-myo-inositol + H2O <=> Inositol 1-phosphate + 1,2-Diacyl-sn-glycerol (R03332, EC 3.1.4.3). Catalysed by phospholipase C: plcN_2 (SGBXF1_04161).
  Inositol 1-phosphate => myo-Inositol. Inositol 1-phosphate + H2O <=> myo-Inositol + Orthophosphate (R01185, EC 3.1.3.25). Catalysed by myo-inositol-1(or 4)-monophosphatase: suhB_1, suhB_2.
  myo-Inositol <=> 2,4,6/3,5-Pentahydroxycyclohexanone. myo-Inositol + NAD+ <=> 2,4,6/3,5-Pentahydroxycyclohexanone + NADH + H+ (R01183, EC 1.1.1.18). Catalysed by myo-inositol 2-dehydrogenase / D-chiro-inositol 1-dehydrogenase: iolG_1 (SGBXF1_02409), iolG_2 (SGBXF1_04594).
  2,4,6/3,5-Pentahydroxycyclohexanone <=> 3D-3,5/4-Trihydroxycyclohexane-1,2-dione. 2,4,6/3,5-Pentahydroxycyclohexanone <=> 3D-3,5/4-Trihydroxycyclohexane-1,2-dione + H2O (R02782, EC 4.2.1.44). Catalysed by inosose dehydratase: iolE_1 (SGBXF1_02068), iolE_3 (SGBXF1_04592).
  2-Deoxy-5-keto-D-gluconic acid => 2-Deoxy-5-keto-D-gluconic acid 6-phosphate. 2-Deoxy-5-keto-D-gluconic acid + ATP <=> 2-Deoxy-5-keto-D-gluconic acid 6-phosphate + ADP (R05661, EC 2.7.1.92). Catalysed by 5-dehydro-2-deoxygluconokinase: iolC (SGBXF1_04596).
  3-Oxopropanoate => Acetyl-CoA. 3-Oxopropanoate + CoA + NAD+ <=> Acetyl-CoA + CO2 + NADH + H+ (R00705, EC 1.2.1.18, 1.2.1.27). Catalysed by malonate-semialdehyde dehydrogenase (acetylating) / methylmalonate-semialdehyde dehydrogenase: mmsA_1 (SGBXF1_00541), mmsA_2 (SGBXF1_04599).
  3-Oxopropanoate => Acetyl-CoA. 3-Oxopropanoate + CoA + NADP+ <=> Acetyl-CoA + CO2 + NADPH + H+ (R00706, EC 1.2.1.18). Catalysed by malonate-semialdehyde dehydrogenase (acetylating) / methylmalonate-semialdehyde dehydrogenase: mmsA_1, mmsA_2.
  Glycerone phosphate => D-Glyceraldehyde 3-phosphate. D-Glyceraldehyde 3-phosphate <=> Glycerone phosphate (R01015, EC 5.3.1.1). Catalysed by triosephosphate isomerase (TIM): tpiA (SGBXF1_04712).
  myo-Inositol 4-phosphate => myo-Inositol. myo-Inositol 4-phosphate + H2O <=> myo-Inositol + Orthophosphate (R01186, EC 3.1.3.25). Catalysed by myo-inositol-1(or 4)-monophosphatase: suhB_1, suhB_2.
  1D-chiro-Inositol <=> 1-Keto-D-chiro-inositol. 1D-chiro-Inositol + NAD+ <=> 1-Keto-D-chiro-inositol + NADH + H+ (R09951, EC 1.1.1.369). Catalysed by myo-inositol 2-dehydrogenase / D-chiro-inositol 1-dehydrogenase: iolG_1, iolG_2.
